Thiamine biosynthesis in Tepidiforma bonchosmolovskayae 3753O

Genome GCF_008838325.1 (Chloroflexota); 2 of 11 orthologous groups present.

- ThiH, 2-iminoacetate synthase ThiH (COG1060; EC 4.1.99.19): Tbon_RS00585 (WP_158065813.1, 820 aa)
  L-tyrosine + S-adenosyl-L-methionine + NADPH = 2-iminoacetate + 4-methylphenol + 5'-deoxyadenosine + L-methionine + NADP(+)
- ThiN, Thiamine pyrophosphokinase (COG1564; EC 2.7.6.2): Tbon_RS03925 (WP_158066404.1, 209 aa)
  thiamine + ATP = thiamine diphosphate + AMP + H(+)
Not found in this genome: ThiC (COG0422), ThiD (COG0351), ThiS (COG2104), ThiE (COG0352), ThiI (COG0301), ThiG (COG2022), ThiL (COG0611), ThiM (COG2145), ThiR (COG1992)
